MapMan bin: Lipid metabolism > fatty acid biosynthesis > acetyl-CoA carboxylation > polymeric acetyl-CoA carboxylase complex > BC-BCCP-BADC subcomplex > regulatory subunit (BADC)
Species: Asparagus officinalis
Database: MapMan bin assignment (PLAZA 5.0)
Identifier: 5.1.3.2.3.3
Parent bin: Lipid metabolism > fatty acid biosynthesis > acetyl-CoA carboxylation > polymeric acetyl-CoA carboxylase complex > BC-BCCP-BADC subcomplex

Genes assigned to this bin (1):
- evm.TU.AsparagusV1_Unassigned.1084.V1.1
